UMP biosynthesis via salvage pathway in Dethiosulfovibrio salsuginis

Class: Pyrimidine metabolism. Proteins placed by automatic annotation (unreviewed entries).

Sub-pathway: UMP from uracil
Step 1 of 1: uracil phosphoribosyltransferase (EC 2.4.2.9). Genes: upp (SAMN06275492_10183, A0A1X7I4E1)
  UMP + diphosphate = 5-phospho-alpha-D-ribose 1-diphosphate + uracil [RHEA:13017]
